EIF5A hypusination in Thermococcus camini

Class: Protein modification. Proteins placed by automatic annotation (unreviewed entries).

Member: deoxyhypusine synthase (EC 2.5.1.46). Genes: dys (TIRI35C_1108, A0A7G2D765)
  [eIF5A protein]-L-lysine + spermidine = [eIF5A protein]-deoxyhypusine + propane-1,3-diamine [RHEA:33299]
